Alternate Carbon Metabolism in Alkalibacterium gilvum DSM 25751
Subsystem of EMBL GEMs Alkalibacterium gilvum DSM 25751, a genome-scale metabolic model of Alkalibacterium gilvum DSM 25751. It holds 59 reactions and 54 genes.
The model file names no subsystems; reactions are grouped by the subsystem or pathway that their identifiers have in BiGG, VMH, KEGG or MetaCyc, so a group may be only a fragment of its pathway.

- D-Ribulose 5-phosphate <-> D-Arabinose 5-phosphate in the cytosol. Arabinose-5-phosphate isomerase (EC 5.3.1.13), no gene assigned.
- Arbutin 6-phosphate + H2O -> D-Glucose 6-phosphate + Hydroquinone in the cytosol. Arbutin 6-phosphate glucohydrolase (EC 3.2.1.86), encoded by WP_091632723.1 or WP_091633870.1.
- D-Glucose 1-phosphate <-> D-Glucose 6-phosphate in the cytosol. Phosphoglucomutase (EC 5.4.2.5), encoded by WP_091636008.1.
- N-acetylmuramate 6-phosphate + H2O -> N-Acetyl-D-glucosamine 6-phosphate + D-Lactate in the cytosol. N-acetylmuramate 6-phosphate hydrolase (EC 4.2.1.126), encoded by WP_091636567.1.
- N-Acetyl-D-glucosamine 6-phosphate + H2O -> Acetate + D-Glucosamine 6-phosphate in the cytosol. N-acetylglucosamine-6-phosphate deacetylase (EC 3.5.1.25), encoded by WP_091634094.1.
- D-Glucosamine 6-phosphate + H2O -> D-Fructose 6-phosphate + Ammonium in the cytosol. Glucosamine-6-phosphate deaminase (EC 3.5.99.6), encoded by WP_091632760.1 or WP_091634106.1.
- D-Fructose 6-phosphate + H2O -> D-Fructose + Phosphate in the cytosol. D-fructose 6-phosphate phosphatase, encoded by WP_091633595.1.
- ATP + D-Fructose -> ADP + D-Fructose 6-phosphate + H+ in the cytosol. Hexokinase (D-fructose:ATP) (EC 2.7.1.4), encoded by WP_091636594.1.
- D-Mannose 6-phosphate <-> D-Fructose 6-phosphate in the cytosol. Mannose-6-phosphate isomerase (EC 5.3.1.8), encoded by WP_091634574.1.
- N-Acetyl-D-mannosamine 6-phosphate <-> N-Acetyl-D-glucosamine 6-phosphate in the cytosol. N-acetylmannosamine 6-phosphate epimerase (EC 5.1.3.9), encoded by WP_091634431.1.
- N-Acetylneuraminate -> N-Acetyl-D-mannosamine + Pyruvate in the cytosol. N-Acetylneuraminate lyase (EC 4.1.3.3), encoded by WP_091636619.1.
- N-Acetyl-D-mannosamine + ATP -> N-Acetyl-D-mannosamine 6-phosphate + ADP + H+ in the cytosol. N-acetyl-D-mannosamine kinase (EC 2.7.1.60), encoded by WP_091634046.1.
- D-Glyceraldehyde + H+ + NADH <-> Glycerol + NAD+ in the cytosol. Alcohol dehydrogenase (glycerol) (EC 1.1.1.72), encoded by WP_091632896.1.
- Glycerol + NAD+ -> Dihydroxyacetone + H+ + NADH in the cytosol. Glycerol dehydrogenase (EC 1.1.1.6), encoded by WP_091634163.1.
- ATP + Glycerol -> ADP + Glycerol 3-phosphate + H+ in the cytosol. Glycerol kinase (EC 2.7.1.30), encoded by WP_091632942.1 or WP_091634168.1.
- Glycerol 3-phosphate + NADP+ <-> Dihydroxyacetone phosphate + H+ + NADPH in the cytosol. Glycerol-3-phosphate dehydrogenase (NADP) (EC 1.1.1.94), encoded by WP_091634042.1.
- D-Tagatose 1,6-biphosphate <-> Dihydroxyacetone phosphate + Glyceraldehyde 3-phosphate in the cytosol. Tagatose-bisphosphate aldolase (EC 4.1.2.40), encoded by WP_091633003.1.
- Glycerol 3-phosphate + H2O -> Glycerol + Phosphate in the cytosol. Glycerol-3-phosphatase (EC 3.1.3.21), encoded by WP_091633595.1.
- NAD+ + Butanol <-> Butanal + H+ + NADH in the cytosol. Alcohol dehydrogenase (butanol) (EC 1.1.1, 1.1.1.-), encoded by WP_091632896.1.
- D Arabinose <-> D-Ribulose in the cytosol. L-fucose isomerase (EC 5.3.1.3), encoded by WP_091635753.1.
- L-Arginine + H2O -> L-Citrulline + Ammonium in the cytosol. Arginine deiminase (EC 3.5.3.6), encoded by WP_091632052.1.
- H2O + 6pgg c -> D-Glucose 6-phosphate + D-Glucose in the cytosol. 6-phospho-beta-glucosidase, encoded by WP_091632723.1 or WP_091633870.1.
- H2O + Cyclic diguanosine monophosphate -> H+ + 5-Phosphoguanylyl(3->5)guanosine in the cytosol. 3,5-cyclic-nucleotide phosphodiesterase, encoded by WP_091632642.1 or WP_091632645.1 or WP_091635159.1 or WP_091635586.1.
- Cytidine + H2O -> Cytosine + D-Ribose in the cytosol. Cytidine hydrolase (EC 3.2.2.8), encoded by WP_091636302.1.
- ATP + D-Ribose -> ADP + H+ + Alpha-D-Ribose 5-phosphate in the cytosol. Ribokinase (EC 2.7.1.15), encoded by WP_091632894.1 or WP_091633748.1.
- Alpha-D-Ribose 1-phosphate <-> Alpha-D-Ribose 5-phosphate in the cytosol. Phosphopentomutase (EC 5.4.2, 5.4.2.2, 5.4.2.7), encoded by WP_091631689.1 or WP_091634906.1.
- H2O + Alpha-D-Ribose 5-phosphate -> Phosphate + D-Ribose in the cytosol. Ribose 5-phosphate phosphatase, encoded by WP_091633595.1.
- ATP + Deoxyribose -> 2-Deoxy-D-ribose 5-phosphate + ADP + H+ in the cytosol. Deoxyribokinase (EC 2.7.1.15), encoded by WP_091632894.1 or WP_091633748.1.
- 2-Deoxy-D-ribose 5-phosphate -> Acetaldehyde + Glyceraldehyde 3-phosphate in the cytosol. Deoxyribose-phosphate aldolase (EC 4.1.2.4), encoded by WP_091631885.1.
- 2-Deoxy-D-ribose 1-phosphate <-> 2-Deoxy-D-ribose 5-phosphate in the cytosol. Phosphopentomutase 2 (deoxyribose) (EC 5.4.2.7), encoded by WP_091631689.1.
- H2O + Sucrose 6-phosphate -> D-Fructose + D-Glucose 6-phosphate in the cytosol. Beta-fructofuranosidase (EC 3.2.1.26), encoded by WP_091636338.1.
- ATP + D-Fructose 1-phosphate -> ADP + D-Fructose 1,6-bisphosphate + H+ in the cytosol. Fructose-1-phosphate kinase (EC 2.7.1.56), encoded by WP_091632063.1.
- H2O + Melibiose -> D-Galactose + D-Glucose in the cytosol. A-galactosidase (melibiose) (EC 3.2.1.22), encoded by WP_091633071.1 or WP_091633593.1.
- ATP + D-Galactose <-> ADP + Alpha-D-Galactose 1-phosphate + H+ in the cytosol. Galactokinase (EC 2.7.1.6), encoded by WP_091636016.1.
- ATP + D-Gluconate -> 6-Phospho-D-gluconate + ADP + H+ in the cytosol. Gluconokinase (EC 2.7.1.12), encoded by WP_091633753.1.
- (3S)-3-Hydroxyadipyl-CoA + NAD+ <-> H+ + NADH + 3-Oxoadipyl-CoA in the cytosol. 3-hydroxyadipyl-CoA dehydrogenase (NAD+) (EC 1.1.1.35), no gene assigned.
- H+ + Hydroxypyruvate + NADH -> (R)-Glycerate + NAD+ in the cytosol. Hydroxypyruvate reductase (NADH) (EC 1.1.1.81), encoded by WP_091636680.1.
- H2O + Lactose -> D-Galactose + D-Glucose in the cytosol. B-galactosidase (EC 3.2.1.23), encoded by WP_091632407.1.
- H2O + Lactose -> D-Galactose + D-Glucose in the periplasm. B-galactosidase (EC 3.2.1.23), encoded by WP_091632407.1.
- H2O + 2(alpha-D-Mannosyl-6-phosphate)-D-glycerate -> (R)-Glycerate + D-Mannose 6-phosphate in the cytosol. 2-O-alpha-mannosyl-6-phosphate-D-glycerate hydrolase (EC 3.2.1.170), encoded by WP_091634203.1 or WP_091636448.1.
- H2O + D-Mannose 6-phosphate -> D-Mannose + Phosphate in the cytosol. Mannose 6-phosphate phosphatase, encoded by WP_091633595.1 or WP_091636735.1.
- ATP + D-Mannose -> ADP + H+ + D-Mannose 6-phosphate in the cytosol. Hexokinase (D-mannose:ATP) (EC 2.7.1.7), no gene assigned.
- D-Mannose 1-phosphate <-> D-Mannose 6-phosphate in the cytosol. Phosphomannomutase (EC 5.4.2.8), encoded by WP_091634037.1.
- H2O + Maltoheptaose -> D-Glucose + Maltohexaose in the cytosol. Maltodextrin glucosidase (maltoheptaose) (EC 3.2.1.20), encoded by WP_091633071.1 or WP_091633075.1 or WP_091633593.1.
- H2O + Maltohexaose -> D-Glucose + Maltopentaose in the cytosol. Maltodextrin glucosidase (maltohexaose) (EC 3.2.1.20), encoded by WP_091633071.1 or WP_091633075.1 or WP_091633593.1.
- H2O + Maltopentaose -> D-Glucose + Maltotetraose in the cytosol. Maltodextrin glucosidase (maltopentaose) (EC 3.2.1.74), encoded by WP_091633071.1 or WP_091633075.1 or WP_091633593.1.
- H2O + Maltotetraose -> D-Glucose + Maltotriose in the cytosol. Maltodextrin glucosidase (maltotetraose), encoded by WP_091633071.1 or WP_091633075.1 or WP_091633593.1.
- H2O + Maltotriose -> D-Glucose + Maltose in the cytosol. Maltodextrin glucosidase (maltotriose) (EC 3.2.1.20), encoded by WP_091633071.1 or WP_091633075.1 or WP_091633593.1.
- Succinyl-CoA -> (S)-Methylmalonyl-CoA in the cytosol. Methylmalonyl-CoA mutase, no gene assigned.
- ATP + D-Tagatose 6-phosphate -> ADP + H+ + D-Tagatose 1,6-biphosphate in the cytosol. Phosphofructokinase (EC 2.7.1.56), encoded by WP_091631677.1 or WP_091633005.1.
- 2-Phosphoglycolate + H2O -> Glycolate + Phosphate in the cytosol. Phosphoglycolate phosphatase (EC 3.1.3.18), encoded by WP_091635874.1.
- H2O + Sucrose -> D-Fructose + D-Glucose in the cytosol. Sucrose hydrolyzing enzyme (EC 3.2.1.48), encoded by WP_091633075.1 or WP_091636338.1.
- H2O + Alpha,alpha'-Trehalose 6-phosphate -> D-Glucose 6-phosphate + D-Glucose in the cytosol. Trehalose-6-phosphate hydrolase (EC 3.2.1.93), encoded by WP_091632438.1 or WP_091635205.1.
- UDPglucose <-> UDPgalactose in the cytosol. UDPglucose 4-epimerase (EC 5.1.3.2), encoded by WP_091632474.1 or WP_091634628.1 or WP_091635617.1.
- H2O + Uridine -> D-Ribose + Uracil in the cytosol. Uridine hydrolase (EC 3.2.2.3), encoded by WP_091636302.1.
- 3-Methyl-2-oxobutanoate + CoA + Ferredoxin (oxidized form 4:2) <-> CO2 + H+ + Isobutyryl-CoA + Ferredoxin (reduced form 4:2) in the cytosol. 3-methyl-2-oxobutanoate dehydrogenase (ferredoxin), no gene assigned.
- ATP + CoA + Propionate (n-C3:0) -> ADP + Phosphate + Propanoyl-CoA in the cytosol. Acetate-CoA ligase (ADP-forming) (EC 6.2.1.13), no gene assigned.
- Phosphate + Propanoyl-CoA -> CoA + Propanoyl phosphate in the cytosol. Phosphate acetyltransferase (EC 2.3.1.8), encoded by WP_091636649.1.
- ADP + Propanoyl phosphate <-> ATP + Propionate (n-C3:0) in the cytosol. Propionate kinase (EC 2.7.2.15), encoded by WP_091635475.1.